Lipoic acid metabolism - Flagellimonas ulvae
KEGG pathway fue00785
Organism: Flagellimonas ulvae (Prokaryotes > Bacteria > Bacteroidota > Flagellimonas)
Genes are placed on KEGG's reference pathway by orthology. The organism may not use every step.
Only part of this genome's gene assignments is listed here.
Class: Metabolism > Metabolism of cofactors and vitamins

Glycine cleavage system (module M00621, partly present):
Step 1: Glycine + Lipoylprotein => [Protein]-S8-aminomethyldihydrolipoyllysine + CO2. Reaction R03425.
Step 2: [Protein]-S8-aminomethyldihydrolipoyllysine + Tetrahydrofolate <=> Dihydrolipoylprotein + 5,10-Methylenetetrahydrofolate + Ammonia (R04125, EC 2.1.2.10). Catalysed by glycine cleavage system T protein (aminomethyltransferase): gcvT (ACOKFD_00835).
Step 3: Dihydrolipoylprotein <=> Lipoylprotein. Dihydrolipoylprotein + NAD+ <=> Lipoylprotein + NADH + H+ (R03815, EC 1.8.1.4). Catalysed by dihydrolipoyl dehydrogenase: lpdA (ACOKFD_00325), lpdA (ACOKFD_04060).
Step 4: From the substrate of step 2: Glycine + Tetrahydrofolate => Ammonia + 5,10-Methylenetetrahydrofolate. Glycine + Tetrahydrofolate + NAD+ <=> 5,10-Methylenetetrahydrofolate + Ammonia + CO2 + NADH + H+ (R01221, EC 1.4.1.27). Catalysed by dihydrolipoyl dehydrogenase: lpdA; glycine cleavage system T protein (aminomethyltransferase): gcvT.

Further reactions:
- Enzyme N6-(dihydrolipoyl)lysine <=> Enzyme N6-(lipoyl)lysine. Enzyme N6-(dihydrolipoyl)lysine + NAD+ <=> Enzyme N6-(lipoyl)lysine + NADH + H+ (R07618, EC 1.8.1.4). Catalysed by dihydrolipoyl dehydrogenase: lpdA.
- [Dihydrolipoyllysine-residue succinyltransferase] S-glutaryldihydrolipoyllysine => Enzyme N6-(dihydrolipoyl)lysine + Glutaryl-CoA. Glutaryl-CoA + Enzyme N6-(dihydrolipoyl)lysine <=> CoA + [Dihydrolipoyllysine-residue succinyltransferase] S-glutaryldihydrolipoyllysine (R02571, EC 2.3.1.61). Catalysed by 2-oxoglutarate dehydrogenase E2 component (dihydrolipoamide succinyltransferase): odhB (ACOKFD_16515).
- [Dihydrolipoyllysine-residue succinyltransferase] S-succinyldihydrolipoyllysine => Succinyl-CoA + Enzyme N6-(dihydrolipoyl)lysine. Succinyl-CoA + Enzyme N6-(dihydrolipoyl)lysine <=> CoA + [Dihydrolipoyllysine-residue succinyltransferase] S-succinyldihydrolipoyllysine (R02570, EC 2.3.1.61). Catalysed by 2-oxoglutarate dehydrogenase E2 component (dihydrolipoamide succinyltransferase): odhB.
